Triacylglycerol biosynthesis in Fonsecaea erecta

Class: Glycerolipid metabolism. Proteins placed by automatic annotation (unreviewed entries).

Member: diacylglycerol O-acyltransferase (EC 2.3.1.20). Genes: AYL99_10676 (A0A178Z686)
  an acyl-CoA + a 1,2-diacyl-sn-glycerol = a triacyl-sn-glycerol + CoA [RHEA:10868]
